Nutrient uptake > sulfur assimilation > sulfate assimilation > ATP sulfurylase (APS)
Avicennia marina, MapMan bin assignment (PLAZA 5.0)

Identifier: 25.2.1.1
Parent bin: Nutrient uptake > sulfur assimilation > sulfate assimilation

Genes assigned to this bin (2):
- MSTRG.21882
- MSTRG.7967
